Pathway: Cornified envelope formation - Komagataeibacter sucrofermentans
KEGG pathway ksu04382
Organism: Komagataeibacter sucrofermentans (Prokaryotes > Bacteria > Alphaproteobacteria > Komagataeibacter)
Genes are placed on KEGG's reference pathway by orthology. The organism may not use every step.
Class: Organismal Systems > Development and regeneration

[Genes]
  spt (ACM0P6_00270): (GenBank) serine palmitoyltransferase [K00654; EC 2.3.1.50]
  hutH (ACM0P6_00585): (GenBank) histidine ammonia-lyase [K01745; EC 4.3.1.3]
